7-cyano-7-deazaguanine biosynthesis in Frankia alni ACN14a

Class: Purine metabolism. Proteins placed by automatic annotation (unreviewed entries).

Member: 6-carboxytetrahydropterin synthase (EC 4.1.2.50). Genes: ptp (FRAAL2745, Q0RM63)
  7,8-dihydroneopterin 3'-triphosphate + H2O = 6-carboxy-5,6,7,8-tetrahydropterin + triphosphate + acetaldehyde + 2 H(+) [RHEA:27966]
Member: 7-carboxy-7-deazaguanine synthase (EC 4.3.99.3). Genes: queE (FRAAL2746, Q0RM62)
  6-carboxy-5,6,7,8-tetrahydropterin + H(+) = 7-carboxy-7-carbaguanine + NH4(+) [RHEA:27974]
